Glycolysis / Gluconeogenesis - Mycoplasmopsis columboralis
KEGG pathway mcou00010
Organism: Mycoplasmopsis columboralis (Prokaryotes > Bacteria > Mycoplasmatota > Mycoplasmopsis)
Derived from the reference map by orthology, which does not show that the pathway is active here.
Class: Metabolism > Carbohydrate metabolism

## Glycolysis (Embden-Meyerhof pathway), glucose => pyruvate (module M00001, complete in this genome)
1) alpha-D-Glucose => alpha-D-Glucose 6-phosphate. ATP + alpha-D-Glucose <=> ADP + alpha-D-Glucose 6-phosphate (R01786, EC 2.7.1.2). Catalysed by glucokinase: glcK (NCTC10179_00591).
2) alpha-D-Glucose 6-phosphate <=> D-Fructose 6-phosphate (R13199, EC 5.3.1.9). Catalysed by glucose-6-phosphate isomerase: pgi (NCTC10179_00745).
3) D-Fructose 6-phosphate => D-Fructose 1,6-bisphosphate. ATP + D-Fructose 6-phosphate <=> ADP + D-Fructose 1,6-bisphosphate (R00756, EC 2.7.1.11). Catalysed by 6-phosphofructokinase 1: pfkA (NCTC10179_00029).
4) D-Fructose 1,6-bisphosphate <=> Glycerone phosphate + D-Glyceraldehyde 3-phosphate (R01068, EC 4.1.2.13). Catalysed by fructose-bisphosphate aldolase, class II: fba (NCTC10179_00199).
5) Glycerone phosphate <=> D-Glyceraldehyde 3-phosphate. D-Glyceraldehyde 3-phosphate <=> Glycerone phosphate (R01015, EC 5.3.1.1). Catalysed by triosephosphate isomerase (TIM): tpiA (NCTC10179_00577).
6) D-Glyceraldehyde 3-phosphate <=> 3-Phospho-D-glyceroyl phosphate. D-Glyceraldehyde 3-phosphate + Orthophosphate + NAD+ <=> 3-Phospho-D-glyceroyl phosphate + NADH + H+ (R01061, EC 1.2.1.12). Catalysed by glyceraldehyde 3-phosphate dehydrogenase (phosphorylating): gap (NCTC10179_00081).
7) 3-Phospho-D-glyceroyl phosphate <=> 3-Phospho-D-glycerate. ATP + 3-Phospho-D-glycerate <=> ADP + 3-Phospho-D-glyceroyl phosphate (R01512, EC 2.7.2.3). Catalysed by phosphoglycerate kinase: pgk (NCTC10179_00227).
8) 3-Phospho-D-glycerate <=> 2-Phospho-D-glycerate. 2-Phospho-D-glycerate <=> 3-Phospho-D-glycerate (R01518, EC 5.4.2.12). Catalysed by 2,3-bisphosphoglycerate-independent phosphoglycerate mutase: pgam (NCTC10179_00569).
9) 2-Phospho-D-glycerate <=> Phosphoenolpyruvate. 2-Phospho-D-glycerate <=> Phosphoenolpyruvate + H2O (R00658, EC 4.2.1.11). Catalysed by enolase 1/2/3: eno (NCTC10179_00310).
10) Phosphoenolpyruvate => Pyruvate. ATP + Pyruvate <=> ADP + Phosphoenolpyruvate (R00200, EC 2.7.1.40). Catalysed by pyruvate kinase: pyk (NCTC10179_00598).

## Pyruvate oxidation, pyruvate => acetyl-CoA (module M00307, complete in this genome)
1) Pyruvate + Thiamin diphosphate => 2-(alpha-Hydroxyethyl)thiamine diphosphate. Pyruvate + Thiamin diphosphate <=> 2-(alpha-Hydroxyethyl)thiamine diphosphate + CO2 (R00014, EC 1.2.4.1). Catalysed by pyruvate dehydrogenase E1 component subunit alpha: pdhA (NCTC10179_00088); pyruvate dehydrogenase E1 component subunit beta: pdhB (NCTC10179_00089).
2) 2-(alpha-Hydroxyethyl)thiamine diphosphate + Enzyme N6-(lipoyl)lysine <=> [Dihydrolipoyllysine-residue acetyltransferase] S-acetyldihydrolipoyllysine + Thiamin diphosphate (R03270, EC 1.2.4.1). Catalysed by pyruvate dehydrogenase E1 component subunit alpha: pdhA; pyruvate dehydrogenase E1 component subunit beta: pdhB.
3) [Dihydrolipoyllysine-residue acetyltransferase] S-acetyldihydrolipoyllysine <=> Acetyl-CoA + Enzyme N6-(dihydrolipoyl)lysine. Acetyl-CoA + Enzyme N6-(dihydrolipoyl)lysine <=> CoA + [Dihydrolipoyllysine-residue acetyltransferase] S-acetyldihydrolipoyllysine (R02569, EC 2.3.1.12). Catalysed by pyruvate dehydrogenase E2 component (dihydrolipoyllysine-residue acetyltransferase): pdhC_1 (NCTC10179_00090).
  Alternative to steps 1-3: Pyruvate => Acetyl-CoA. Pyruvate + CoA + NAD+ <=> Acetyl-CoA + CO2 + NADH + H+ (R00209, EC 1.2.1.104). Catalysed by pyruvate dehydrogenase E1 component subunit alpha: pdhA; pyruvate dehydrogenase E1 component subunit beta: pdhB; dihydrolipoyl dehydrogenase: pdhC_2 (NCTC10179_00091); pyruvate dehydrogenase E2 component (dihydrolipoyllysine-residue acetyltransferase): pdhC_1.
4) Enzyme N6-(dihydrolipoyl)lysine <=> Enzyme N6-(lipoyl)lysine. Enzyme N6-(dihydrolipoyl)lysine + NAD+ <=> Enzyme N6-(lipoyl)lysine + NADH + H+ (R07618, EC 1.8.1.4). Catalysed by dihydrolipoyl dehydrogenase: pdhC_2.

## Further reactions
  beta-D-Glucose => beta-D-Glucose 6-phosphate. ATP + beta-D-Glucose <=> ADP + beta-D-Glucose 6-phosphate (R01600, EC 2.7.1.2). Catalysed by glucokinase: glcK.
  alpha-D-Glucose 6-phosphate <=> beta-D-Glucose 6-phosphate (R02739, EC 5.3.1.9). Catalysed by glucose-6-phosphate isomerase: pgi.
  alpha-D-Glucose 6-phosphate <=> beta-D-Fructose 6-phosphate (R02740, EC 5.3.1.9). Catalysed by glucose-6-phosphate isomerase: pgi.
  Acetaldehyde <=> Acetate. Acetaldehyde + NAD+ + H2O <=> Acetate + NADH + H+ (R00710, EC 1.2.1.3). Catalysed by aldehyde dehydrogenase (NAD+): calB (NCTC10179_00494).
  D-Glucose => alpha-D-Glucose 6-phosphate. Protein N(pi)-phospho-L-histidine + D-Glucose <=> Protein histidine + alpha-D-Glucose 6-phosphate (R02738, EC 2.7.1.199). Catalysed by sugar PTS system EIIA component: ptsG_2 (NCTC10179_00354); maltose/glucose PTS system EIICB component: ptsG_3 (NCTC10179_00704); glucose PTS system EIICBA or EIICB component: ptsG_1 (NCTC10179_00043).
  Salicin => Salicin 6-phosphate. Protein N(pi)-phospho-L-histidine + Salicin <=> Protein histidine + Salicin 6-phosphate (R04394, EC 2.7.1.-). Catalysed by sugar PTS system EIIA component: ptsG_2.
  Arbutin => Arbutin 6-phosphate. Protein N(pi)-phospho-L-histidine + Arbutin <=> Protein histidine + Arbutin 6-phosphate (R05132, EC 2.7.1.-). Catalysed by sugar PTS system EIIA component: ptsG_2.

## Modules complete in this genome
  Glycolysis, core module involving three-carbon compounds (M00002)
  Glycolysis (Embden-Meyerhof pathway), glucose => pyruvate (M00001)
  Pyruvate oxidation, pyruvate => acetyl-CoA (M00307)
